Gut microbiome atlas model msp_0510: Peptidoglycan biosynthesis
Organism: [Clostridium] glycyrrhizinilyticum (metagenomic species pangenome msp_0510)
11 reactions.
The model file names no subsystems; reactions are grouped by the subsystem or pathway that their identifiers have in BiGG, VMH, KEGG or MetaCyc, so a group may be only a fragment of its pathway.

reaction | equation | compartment | EC | gene rule | PMID
UDP-N-acetylmuramoyl-L-alanyl-D-glutamyl-L-lysine:alanyl-D-alanine | ATP + Ala-Ala + UDP-N-acetylmuramoyl-L-alanyl-D-glutamyl-L-lysine -> ADP + Phosphate + H+ + UDP-N-acetylmuramoyl-L-alanyl-D-glutamyl-L-lysyl-D-alanyl-D-alanine | cytosol | 6.3.2.10 | - | -
UDP-N-acetylmuramoyl-L-alanyl-D-glutamyl-L-lysine:alanyl-D-alanine | ATP + Ala-Ala + UDP-N-acetylmuramoyl-L-alanyl-gamma-D-glutamyl-L-lysine -> ADP + Phosphate + H+ + UDPMurAc(oyl-L-Ala-D-gamma-Glu-L-Lys-D-Ala-D-Ala) | cytosol | 6.3.2.10 | - | -
UDPMurAc(oyl-L-Ala-D-gamma-Glu-L-Lys-D-Ala-D-Ala):undecaprenyl- | Undecaprenylphosphate + UDPMurAc(oyl-L-Ala-D-gamma-Glu-L-Lys-D-Ala-D-Ala) <-> UMP + MurAc(oyl-L-Ala-D-gamma-Glu-L-Lys-D-Ala-D-Ala)-diphospho- undecaprenol | cytosol | 2.7.8.13 | - | -
UDPMurAc(oyl-L-Ala-D-gamma-Glu-L-Lys-D-Ala-D-Ala):undecaprenyl- | Undecaprenylphosphate + UDP-N-acetylmuramoyl-L-alanyl-D-glutamyl-6-carboxy-L-lysyl-D-alanyl- D-alanine <-> UMP + Undecaprenyl-diphospho-N-acetylmuramoyl-L-alanyl-D-glutamyl-meso-2-6-diaminopimeloyl-D-alanyl-D-alanine | cytosol | 2.7.8.13 | - | -
UDP-N-acetylglucosamine-N-acetylmuramyl-(pentapeptide)pyrophosphoryl-undecaprenol N-acetylglucosamine transferase | UDP-N-acetylglucosamine + Undecaprenyl-diphospho-N-acetylmuramoyl-L-alanyl-D-glutamyl-meso-2-6-diaminopimeloyl-D-alanyl-D-alanine <-> UDP + Undecaprenyl-diphospho-N-acetylmuramoyl--N-acetylglucosamine-L-ala-D-glu-meso-2-6-diaminopimeloyl-D-ala-D-ala | cytosol | 2.4.1.227 | - | -
UDP-N-acetylglucosamine-N-acetylmuramyl-(pentapeptide)pyrophosphoryl-undecaprenol N-acetylglucosamine transferase | UDP-N-acetylglucosamine + MurAc(oyl-L-Ala-D-gamma-Glu-L-Lys-D-Ala-D-Ala)-diphospho- undecaprenol <-> UDP + Undecaprenyl-diphospho-N-acetylmuramoyl-(N-acetylglucosamine)-L-alanyl-gamma-D-glutamyl-L-lysyl-D-alanyl-D-alanine | cytosol | 2.4.1.227 | - | -
Undecaprenyl-diphospho-N-acetylmuramoyl-(N-acetylglucosamine)- | ATP + NH3 + Undecaprenyl-diphospho-N-acetylmuramoyl-(N-acetylglucosamine)-L-alanyl-gamma-D-glutamyl-L-lysyl-D-alanyl-D-alanine -> ADP + Phosphate + H+ + Undecaprenyl-diphospho-N-acetylmuramoyl-(N-acetylglucosamine)-L-alanyl-D-isoglutaminyl-L-lysyl-D-alanyl-D-alanine | cytosol | 6.3.1.2 | - | -
glycyl-tRNA:undecaprenyl-diphospho-N-acetylmuramoyl-(N-acetylglucosamine)-L-alanyl-D-isoglutaminyl-L-lysyl-D-alanyl-D-alanine N6-glycyltransferase | Undecaprenyl-diphospho-N-acetylmuramoyl-(N-acetylglucosamine)-L-alanyl-D-isoglutaminyl-L-lysyl-D-alanyl-D-alanine + Glycyl-tRNA(Gly) <-> tRNA(Gly) + Und-PP-MurNAc-(GlcNAc)-L-Ala-D-isoglutaminyl-L-Lys-(Gly)-D-Ala-D-Ala | cytosol | 2.3.2.- | - | -
ATP:undecaprenol phosphotransferase | ATP + Undecaprenol -> ADP + Undecaprenylphosphate | cytosol | 2.7.1.66 | - | -
Undecaprenyl-diphosphate phosphohydrolase | H2O + Bactoprenyl diphosphate -> Phosphate + H+ + Undecaprenylphosphate | cytosol | 3.6.1.27 | - | -
L-alanyl-tRNA:undecaprenyl-diphospho-N-acetylmuramoyl-(N-acetylglucosamine)-L-alanyl-gamma-D-glutamyl-L-lysyl-(L-alanyl)-D-alanyl-D-alanine alanyltransferase | L-Alanyl-tRNA + Undecaprenyl-diphospho-N-acetylmuramoyl-(N-acetylglucosamine)-L-alanyl-gamma-D-glutamyl-L-lysyl-(L-alanyl)-D-alanyl-D-alanine <-> tRNA(Ala) + Undecaprenyl-diphospho-N-acetylmuramoyl-(N-acetylglucosamine)-L-alanyl-gamma-D-glutamyl-L-lysyl-(L-alanyl-L-alanyl)-D-alanyl-D-alanine | cytosol | 2.3.2.- | - | -